Nucleotide metabolism > deoxynucleotides > salvage pathway > thymidylate kinase
Triticum turgidum, MapMan bin assignment (PLAZA 5.0)

Identifier: 6.3.2.3
Parent bin: Nucleotide metabolism > deoxynucleotides > salvage pathway

Genes assigned to this bin (2):
- TRITD2Av1G042750
- TRITD2Bv1G056870
